Organism: Halomonas elongata DSM 2581. Proteins placed by automatic annotation (unreviewed entries).

Sub-pathway: L-seryl-tRNA(Sec) from L-serine and tRNA(Sec)
Step 1 of 1: serine--tRNA ligase (EC 6.1.1.11). Genes: serS (HELO_3370, E1V684)
  tRNA(Ser) + L-serine + ATP = L-seryl-tRNA(Ser) + AMP + diphosphate + H(+) [RHEA:12292]
  tRNA(Sec) + L-serine + ATP = L-seryl-tRNA(Sec) + AMP + diphosphate + H(+) [RHEA:42580]

Pathway: selenocysteinyl-tRNA(Sec) biosynthesis (aminoacyl-trna biosynthesis) in Halomonas elongata DSM 2581.
